Organism: Eragrostis curvula
Source: MapMan bin assignment (PLAZA 5.0)

Genes assigned to this bin (2):
- EJB05_32197
- EJB05_32246

MapMan bin: Amino acid metabolism > biosynthesis > glutamate family > histidine > histidinol-phosphate phosphatase
Identifier: 4.1.1.2.8
Parent bin: Amino acid metabolism > biosynthesis > glutamate family > histidine
